FAD biosynthesis in Trinickia caryophylli

Class: Cofactor biosynthesis. Proteins placed by automatic annotation (unreviewed entries).

Sub-pathway: FAD from FMN
Step 1 of 1: FAD synthase (EC 2.7.7.2); riboflavin kinase (EC 2.7.1.26). Genes: SAMN06295900_12044 (A0A1X7H128)
  FMN + ATP + H(+) = FAD + diphosphate [RHEA:17237]
  riboflavin + ATP = FMN + ADP + H(+) [RHEA:14357]
